Pyridoxine 5'-phosphate biosynthesis in Lacibacter cauensis

Class: Cofactor biosynthesis. Proteins placed by automatic annotation (unreviewed entries).

Sub-pathway: pyridoxine 5'-phosphate from D-erythrose 4-phosphate
Step 3 of 5: phosphoserine transaminase (EC 2.6.1.52). Genes: serC (IQ13_2390, A0A562SJH7)
  O-phospho-L-serine + 2-oxoglutarate = 3-phosphooxypyruvate + L-glutamate [RHEA:14329]
  4-(phosphooxy)-L-threonine + 2-oxoglutarate = (R)-3-hydroxy-2-oxo-4-phosphooxybutanoate + L-glutamate [RHEA:16573]
Step 5 of 5: pyridoxine 5'-phosphate synthase (EC 2.6.99.2). Genes: pdxJ (IQ13_3300, A0A562SH84)
  3-amino-2-oxopropyl phosphate + 1-deoxy-D-xylulose 5-phosphate = pyridoxine 5'-phosphate + phosphate + 2 H2O + H(+) [RHEA:15265]
